Target: Osbpl6
Organism: Rattus norvegicus (translated from human by orthology)
Identifier: D4A0F3

Regulation collected from pathway and interaction resources:
- A6J4J4 acts on Osbpl6 [SPIKE; PMID 17525332]
- A0A0G2JSI8 regulates transcription of Osbpl6 [HTRIdb; PMID 20610535]
- E2f4 regulates transcription of Osbpl6 [HTRIdb; PMID 17531812]
- Foxp3 regulates transcription of Osbpl6 [HTRIdb; PMID 20554955]
- Binding partners, no direction known: Vapa [ELM, HINT; PMID 15212954, 17804640, 26496610, 33961781, 35271311]; Vapb [ELM, HINT; PMID 15212954, 17804640, 23736259, 33961781, 35271311]